UMP biosynthesis via salvage pathway in Hymenobacter luteus

Class: Pyrimidine metabolism. Proteins placed by automatic annotation (unreviewed entries).

Other members. Genes: HNQ93_000379 (A0A7W9W9E2)
